Organism: Bacillus benzoevorans. Proteins placed by automatic annotation (unreviewed entries).

Sub-pathway: L-glutamate 5-semialdehyde from L-glutamate
Step 1 of 2: glutamate 5-kinase (EC 2.7.2.11). Genes: proB (HNR53_003010, A0A7X0LVT1), proB (HNR53_003341, A0A7X0LW38)
  L-glutamate + ATP = L-glutamyl 5-phosphate + ADP [RHEA:14877]
Step 2 of 2: glutamate-5-semialdehyde dehydrogenase (EC 1.2.1.41). Genes: proA (HNR53_003009, A0A7X0LW85)
  L-glutamate 5-semialdehyde + phosphate + NADP(+) = L-glutamyl 5-phosphate + NADPH + H(+) [RHEA:19541]

Sub-pathway: L-proline from L-glutamate 5-semialdehyde
Step 1 of 1: pyrroline-5-carboxylate reductase (EC 1.5.1.2). Genes: proC (HNR53_001401, A0A7X0LVP4)
  L-proline + NADP(+) = (S)-1-pyrroline-5-carboxylate + NADPH + 2 H(+) [RHEA:14109]
  L-proline + NAD(+) = (S)-1-pyrroline-5-carboxylate + NADH + 2 H(+) [RHEA:14105]

Pathway: L-proline biosynthesis (amino-acid biosynthesis) in Bacillus benzoevorans.
